Glycine, serine, alanine, and threonine metabolism in Candidatus Dorea massiliensis AP6
Subsystem of AGORA2 Candidatus Dorea massiliensis AP6, a genome-scale metabolic model of Candidatus Dorea massiliensis AP6, version 2.01. It holds 10 reactions and 12 genes.

- L-Aspartate 4-semialdehyde + NADP+ + phosphate <=> 4-Phospho-L-aspartate + H+ + NADPH in the cytosol. aspartate-semialdehyde dehydrogenase (EC 1.2.1.11), encoded by BN347_RS01725. MetaNetX MNXR832.
- L-aspartate + ATP <=> 4-Phospho-L-aspartate + ADP in the cytosol. aspartate kinase (EC 2.7.2.4), encoded by BN347_RS02110. MetaNetX MNXR861.
- 3-Phospho-D-glycerate + NAD+ <=> 3-phosphonatooxypyruvate(3-) + H+ + NADH in the cytosol. 3-Phospho-D-glycerateNAD+ 2-oxidoreductase (EC 1.1.1.95), encoded by BN347_RS08620. MetaNetX MNXR4184.
- H2O + O-Phospho-L-serine => phosphate + L-serine in the cytosol. Phosphoserine Phosphatase (L-Serine) (EC 3.1.3.3), encoded by BN347_RS16670. Rhea 21211; KEGG R00582; MetaNetX MNXR103260.
- L-serine + 5,6,7,8-Tetrahydrofolate <=> Glycine + H2O + 5,10-Methylenetetrahydrofolate in the cytosol. Glycine Hydroxymethyltransferase, Reversible (EC 2.1.2.1), encoded by BN347_RS08825. Rhea 15484; KEGG R00945; MetaNetX MNXR100142.
- Glycine + H+ + Lipoylprotein => S-Aminomethyldihydrolipoylprotein + CO2 in the cytosol. glycine-cleavage complex (EC 1.4.4.2), encoded by BN347_RS09865 or BN347_RS09870. MetaNetX MNXR55549.
- S-Aminomethyldihydrolipoylprotein + 5,6,7,8-Tetrahydrofolate => Dihydrolipolprotein + 5,10-Methylenetetrahydrofolate + Ammonium in the cytosol. glycine cleavage complex (EC 2.1.2.10), encoded by BN347_RS09875 and BN347_RS09185. MetaNetX MNXR82977.
- Dihydrolipolprotein + NAD+ => H+ + Lipoylprotein + NADH in the cytosol. glycine-cleavage complex (EC 1.8.1.4), encoded by BN347_RS09215 or (unknown gene and BN347_RS09185) or (BN347_RS09870 and BN347_RS09185 and BN347_RS09865). MetaNetX MNXR2572.
- Acetyl-CoA + Glycine <=> L-2-amino-3-oxobutanoic acid + CoA in the cytosol. glycine C-acetyltransferase (EC 2.3.1.29), encoded by BN347_RS10775. MetaNetX MNXR69171.
- NAD+ + L-threonine => L-2-amino-3-oxobutanoic acid + H+ + NADH in the cytosol. L-threonine dehydrogenase (EC 1.1.1.103), encoded by BN347_RS10780. MetaNetX MNXR69968.